Pathway: Ribosome biogenesis in eukaryotes - Folsomia candida
KEGG pathway fcd03008
Organism: Folsomia candida (Eukaryotes > Animals > other Arthropods > Springtails)
Derived from the reference map by orthology, which does not show that the pathway is active here.
Class: Genetic Information Processing > Translation

Genes:
Pop1 (110846511): ribonucleases P/MRP protein subunit POP1-like [K01164; EC 3.1.26.5]
CkIIalpha (110852149): casein kinase II subunit alpha [K03097; EC 2.7.11.1]
110843373: casein kinase II subunit beta-like [K03115]
110845424: casein kinase II subunit beta [K03115]
eIF6 (110842470): translation initiation factor 6 [K03264]
Pop5 (110848637): probable ribonuclease P/MRP protein subunit POP5 [K03537; EC 3.1.26.5]
Pop4 (110847301): probable ribonuclease P protein subunit 1 [K03538; EC 3.1.26.5]
Rpp30 (110845292): ribonuclease P protein subunit p30-like [K03539; EC 3.1.26.5]
110851572: ribonuclease 3-like [K03685; EC 3.1.26.3]
Non1 (110848063): nucleolar GTP-binding protein [K06943]
RIOK1 (110855894): serine/threonine-protein kinase RIO1-like [K07178; EC 2.7.11.1]
RIOK2 (110841716): serine/threonine-protein kinase RIO2-like [K07179; EC 2.7.11.1]
Nmd3 (110845845): 60S ribosomal export protein NMD3 [K07562]
110842157: GTP-binding nuclear protein Ran [K07936]
110843015: GTP-binding nuclear protein Ran-like [K07936]
110846069: GTP-binding nuclear protein ran-1-like [K07936]
110851192: GTP-binding nuclear protein Ran-like [K07936]
110851314: GTP-binding nuclear protein Ran-like [K07936]
110862002: GTP-binding nuclear protein Ran-like [K07936]
Rtc1 (110846201): RNA 3'-terminal phosphate cyclase-like protein [K11108]
Gar1 (110844069): H/ACA ribonucleoprotein complex subunit 1 [K11128]
NHP2 (110852970): H/ACA ribonucleoprotein complex subunit 2 [K11129]
Nop60B (110858758): H/ACA ribonucleoprotein complex subunit 4 [K11131; EC 5.4.99.-]
110843794: RNA-binding protein NOB1 [K11883]
pcm (110842333): 5'-3' exoribonuclease 1-like [K12618; EC 3.1.13.-]
Rat1 (110844059): 5'-3' exoribonuclease 2 [K12619; EC 3.1.13.-]
hoip (110842222): U4/U6 small nuclear ribonucleoprotein SNU13 [K12845]
110859292: oligoribonuclease [K13288; EC 3.1.-.-]
110856155: nuclear RNA export factor [K14284]
Nxt1 (110842843): NTF2-related export protein 1/2 [K14285]
emb (110849562): exportin-1-like [K14290]
110855547: exportin-1-like [K14290]
l(1)G0020 (110851151): N-acetyltransferase 10 [K14521; EC 2.3.1.-]
Rpp25 (110847674): uncharacterized protein LOC110847674 isoform X1 [K14525; EC 3.1.26.5]
Rpp20 (110848357): ribonuclease P protein subunit p20-like [K14527; EC 3.1.26.5]
110863323: ribosome assembly protein 1 [K14536; EC 3.6.5.-]
Ns2 (110853756): nuclear GTP-binding protein [K14537]
Ns1 (110854420): nuclear GTP-binding protein [K14538]
Ns3 (110850786): large subunit GTPase 1 [K14539; EC 3.6.1.-]
Mat89Ba (110842340): U3 small nucleolar RNA-associated protein 22 [K14544]
110859864: ribosomal RNA-processing protein 7 [K14545]
110842986: U3 small nucleolar RNA-associated protein 5 [K14546]
l(3)72Dn (110854425): U3 small nucleolar RNA-associated protein 4 [K14548]
110842128: U3 small nucleolar RNA-associated protein 15 [K14549]
l(2)k09022 (110847280): U3 small nucleolar RNA-associated protein 10 [K14550]
l(2)05287 (110862309): NET1-associated nuclear protein 1 (U3 small nucleolar RNA-associated protein 17) [K14552]
wcd (110856715): U3 small nucleolar RNA-associated protein 18 [K14553]
110858188: U3 small nucleolar RNA-associated protein 21 [K14554]
110847654: U3 small nucleolar RNA-associated protein 13 [K14555]
110845922: U3 small nucleolar RNA-associated protein 12 [K14556]
110848570: U3 small nucleolar RNA-associated protein 6 [K14557]
110849417: periodic tryptophan protein 2 [K14558]
110851707: U3 small nucleolar ribonucleoprotein protein MPP10-like [K14559]
110844194: U3 small nucleolar ribonucleoprotein protein IMP3 [K14560]
110847111: U3 small nucleolar ribonucleoprotein protein IMP4 [K14561]
Fib (110842927): rRNA 2'-O-methyltransferase fibrillarin [K14563; EC 2.1.1.-]
Nop56 (110854428): nucleolar protein 56 [K14564]
nop5 (110845815): nucleolar protein 58 [K14565]
Bka (110845015): U3 small nucleolar RNA-associated protein 24 [K14566]
110861548: U3 small nucleolar RNA-associated protein 14 [K14567]
110848563: ribosomal RNA small subunit methyltransferase NEP1-like [K14568; EC 2.1.1.260]
110859388: ribosome biogenesis protein BMS1 [K14569]
Rexo5 (110848846): small RNA degrading nuclease 5-like [K14570; EC 3.1.-.-]
110857037: RNA exonuclease 1 homolog isoform X1 [K14570; EC 3.1.-.-]
110849459: ribosome biogenesis ATPase [K14571]
110853847: nucleolar protein 4 [K14573]
Sbds (110851290): ribosome maturation protein SDO1 [K14574]
110845356: ATPase family gene 2 protein homolog A [K14575]
Ak6 (110846009): adenylate kinase isoenzyme 6-like [K18532; EC 2.7.4.3]
